A KEGG organism pathway
Organism: Comamonas odontotermitis (Prokaryotes > Bacteria > Betaproteobacteria > Comamonas)
The steps and any description are KEGG's general ones. This genome's genes are matched to them by orthology.

[Reactions]
Acetyl-CoA => Malonyl-CoA. ATP + Acetyl-CoA + HCO3- <=> ADP + Orthophosphate + Malonyl-CoA (R00742, EC 6.4.1.2). Catalysed by acetyl-CoA/propionyl-CoA/long-chain acyl-CoA carboxylase, biotin carboxylase, biotin carboxyl carrier protein: LAD35_00765.
Malonyl-CoA + Acyl-carrier protein => Malonyl-[acyl-carrier protein]. Malonyl-CoA + Acyl-carrier protein <=> CoA + Malonyl-[acyl-carrier protein] (R01626, EC 2.3.1.39). Catalysed by [acyl-carrier-protein] S-malonyltransferase: fabD (LAD35_16160).
Very-long-chain acyl-CoA => Very-long-chain alpha-carboxyacyl-CoA. ATP + Very-long-chain acyl-CoA + HCO3- <=> ADP + Orthophosphate + Very-long-chain alpha-carboxyacyl-CoA (R13256, EC 6.4.1.-). Catalysed by acetyl-CoA/propionyl-CoA/long-chain acyl-CoA carboxylase, biotin carboxylase, biotin carboxyl carrier protein: LAD35_00765.
Apo-[acyl-carrier protein] => Acyl-carrier protein. CoA + Apo-[acyl-carrier protein] <=> Adenosine 3',5'-bisphosphate + Acyl-carrier protein (R01625, EC 2.7.8.7). Catalysed by holo-[acyl-carrier protein] synthase: acpS (LAD35_04505).

[Other genes on the map]
acpP (LAD35_16150): acyl carrier protein [K02078]

Name of this pathway: Mycolic acid biosynthesis - Comamonas odontotermitis
KEGG pathway codo00074
Class: Metabolism > Lipid metabolism
